Organism: Mesorhizobium kowhaii. Proteins placed by automatic annotation (unreviewed entries).

Sub-pathway: XMP from IMP
Step 1 of 1: IMP dehydrogenase (EC 1.1.1.205). Genes: guaB (B5V02_19455, A0A2W7C1C3)
  IMP + NAD(+) + H2O = XMP + NADH + H(+) [RHEA:11708]

Pathway: XMP biosynthesis via de novo pathway (purine metabolism) in Mesorhizobium kowhaii.
